# Bacterial secretion system - Buttiauxella ferragutiae
KEGG pathway bft03070
Organism: Buttiauxella ferragutiae (Prokaryotes > Bacteria > Enterobacteria > Buttiauxella)
Genes are placed on KEGG's reference pathway by orthology. The organism may not use every step.
Class: Environmental Information Processing > Membrane transport

[Genes]
tolC (MNO13_20690): outer membrane channel protein TolC [K12340]
secD (MNO13_19170): protein translocase subunit SecD [K03072]
secF (MNO13_19165): protein translocase subunit SecF [K03074]
secE (MNO13_23170): preprotein translocase subunit SecE [K03073]
secG (MNO13_02510): preprotein translocase subunit SecG [K03075]
secY (MNO13_01925): preprotein translocase subunit SecY [K03076]
yajC (MNO13_19175): preprotein translocase subunit YajC [K03210]
yidC (MNO13_00165): membrane protein insertase YidC [K03217]
secA (MNO13_20145): preprotein translocase subunit SecA [K03070; EC 7.4.2.8]
secM (MNO13_20150): secA translation cis-regulator SecM [K13301]
ftsY (MNO13_00705): signal recognition particle-docking protein FtsY [K03110]
secB (MNO13_23900): protein-export chaperone SecB [K03071]
ffh (MNO13_05305): signal recognition particle protein [K03106; EC 3.6.5.4]
tatA (MNO13_23300): Sec-independent protein translocase subunit TatA [K03116]
tatB (MNO13_23295): Sec-independent protein translocase protein TatB [K03117]
tatC (MNO13_23290): Sec-independent protein translocase subunit TatC [K03118]
tatE (MNO13_18000): twin-arginine translocase subunit TatE [K03425]
MNO13_09590: lytic transglycosylase domain-containing protein [K03194]
MNO13_09585: TrbC/VirB2 family protein [K03197]
MNO13_09575: type IV secretion system protein [K03200]
virB9 (MNO13_09550): P-type conjugative transfer protein VirB9 [K03204]
MNO13_09565: type IV secretion system protein [K03201]
MNO13_09555: type IV secretion system protein [K03203]
MNO13_09545: hypothetical protein [K03195]
MNO13_09580: VirB3 family type IV secretion system protein [K03199; EC 7.4.2.8]
virB11 (MNO13_09540): P-type DNA transfer ATPase VirB11 [K03196; EC 7.4.2.8]
vgrG (MNO13_01110): type VI secretion system tip protein VgrG [K11904]
vgrG (MNO13_06710): type VI secretion system tip protein VgrG [K11904]
vgrG (MNO13_08580): type VI secretion system tip protein VgrG [K11904]
vgrG (MNO13_09760): type VI secretion system tip protein VgrG [K11904]
vgrG (MNO13_09810): type VI secretion system tip protein VgrG [K11904]
vgrG (MNO13_13230): type VI secretion system tip protein VgrG [K11904]
vgrG (MNO13_13725): type VI secretion system tip protein VgrG [K11904]
vgrG (MNO13_18125): type VI secretion system tip protein VgrG [K11904]
vgrG (MNO13_18680): type VI secretion system tip protein VgrG [K11904]
vgrG (MNO13_20455): type VI secretion system tip protein VgrG [K11904]
MNO13_08560: type VI secretion system tube protein Hcp [K11903]
MNO13_09745: Hcp family type VI secretion system effector [K11903]
MNO13_20450: Hcp family type VI secretion system effector [K11903]
tssJ (MNO13_09805): type VI secretion system lipoprotein TssJ [K11906]
tssJ (MNO13_20415): type VI secretion system lipoprotein TssJ [K11906]
MNO13_08615: type VI secretion system protein [K11891]
MNO13_09785: type VI secretion protein VasK [K11891]
tssM (MNO13_20385): type VI secretion system membrane subunit TssM [K11891]
MNO13_08610: DotU family type IV/VI secretion system protein [K11892]
tssL (MNO13_09735): type VI secretion system protein TssL, short form [K11892]
icmH (MNO13_20405): type IVB secretion system protein IcmH/DotU [K11892]
tssH (MNO13_08620): type VI secretion system ATPase TssH [K11907]
tssH (MNO13_09750): type VI secretion system ATPase TssH [K11907]
tssH (MNO13_20400): type VI secretion system ATPase TssH [K11907]
